RNA biosynthesis > transcriptional regulation > B3  transcription factor superfamily > transcription factor (RAV/NGATHA)
Oryza alta, MapMan bin assignment (PLAZA 5.0)

Identifier: 15.5.5.3
Parent bin: RNA biosynthesis > transcriptional regulation > B3  transcription factor superfamily

Genes assigned to this bin (24):
- GWHGAZTO000207
- GWHGAZTO053217
- GWHGAZTO010519
- GWHGAZTO046791
- GWHGAZTO093623
- GWHGAZTO080750
- GWHGAZTO021840
- GWHGAZTO004520
- GWHGAZTO041296
- GWHGAZTO056879
- GWHGAZTO053212
- GWHGAZTO084974
- GWHGAZTO065686
- GWHGAZTO020125
- GWHGAZTO031082
- GWHGAZTO061867
- GWHGAZTO013772
- GWHGAZTO062709
- GWHGAZTO085496
- GWHGAZTO042984
- GWHGAZTO041299
- GWHGAZTO009574
- GWHGAZTO036594
- GWHGAZTO071772
